One subsystem of EMBL GEMs Shewanella sediminis HAW EB3, a genome-scale metabolic model of Shewanella sediminis HAW EB3: 9 reactions and 9 genes.
The model file names no subsystems; reactions are grouped by the subsystem or pathway that their identifiers have in BiGG, VMH, KEGG or MetaCyc, so a group may be only a fragment of its pathway.

1. Alanine racemase, EC 5.1.1.1
   L-Alanine ⇌ D-Alanine  (cytosol)
   Genes: WP_012141110.1

2. D-Amino acid dehydrogenase, EC 1.4.99.1
   D-Alanine + FAD + H2O → FADH2 + Ammonium + Pyruvate  (cytosol)
   Genes: WP_012143879.1

3. L-alanine transaminase, EC 2.6.1.2
   2-Oxoglutarate + L-Alanine ⇌ L-Glutamate + Pyruvate  (cytosol)
   Genes: WP_012142684.1

4. Aspartate transaminase, EC 2.6.1.1
   2-Oxoglutarate + L-Aspartate ⇌ L-Glutamate + Oxaloacetate  (cytosol)
   Genes: WP_012142569.1

5. L-asparaginase, EC 3.5.1.38
   L-Asparagine + H2O → L-Aspartate + Ammonium  (periplasm)
   Genes: WP_012142656.1

6. L-asparaginase, EC 3.5.1.38
   L-Asparagine + H2O → L-Aspartate + Ammonium  (cytosol)
   Genes: WP_012142656.1 or WP_012142850.1

7. Asparagine synthase (glutamine-hydrolysing), EC 6.3.5.4
   L-Aspartate + ATP + L-Glutamine + H2O → AMP + L-Asparagine + L-Glutamate + H+ + Diphosphate  (cytosol)
   Genes: WP_012142185.1

8. L-aspartate oxidase, EC 1.4.3.2
   L-Aspartate + H2O + O2 → Hydrogen peroxide + Ammonium + Oxaloacetate  (cytosol)
   Genes: WP_012141488.1

9. L-aspartase, EC 4.3.1.1
   L-Aspartate → Fumarate + Ammonium  (cytosol)
   Genes: WP_012141438.1

Subsystem: Alanine and Aspartate Metabolism